cyclic electron flow

Organism: Phyllostachys edulis
Source: MosobambooCyc enzyme list, placed on PMN pathways by enzyme name (computationally predicted pathway/genome database)

Identifier: PWY-8270
Pathway class: Electron Transfer Chains; Photosynthesis
Expected taxonomic range: Cyanobacteriota; Dictyochophyceae; Glaucocystophyceae; Chlorarachniophyceae; Raphidophyceae; Eustigmatophyceae; Dinophyceae; Chromerida; Bacillariophyta; Cryptophyta; Haptophyceae; Xanthophyceae; Chlorophyta; Euglenozoa; Rhodophyta; Phaeophyceae; Chrysophyceae; Bacteria; Viridiplantae

Summary (from the reference record of this pathway):
The aerobic photosynthesis pathway generates two main products: proton motive force (which is translated to ATP production by ATP synthase) and NADPH. When the ATP supply drops and the level of NADPH rises, plant chloroplasts and cyanobacteria can shift to an alternative pathway that bypasses photosystem II, called "cyclic electron flow". In this pathway the electrons generated by photosystem I are transferred to ferredoxin, just like they are in regular photosynthesis. However, instead of transferring those electrons to EC 1.18.1.2, which results in NADPH production, the ferredoxin transfers the electrons to the NDH-1 complex, which returns them to the plastoquinone pool. Plastoquinol delivers the elelctrons to EC 7.1.1.6 (known better as the cytochrome b6f complex), which generates proton motive force due to the Q-cycle and transfers the electrons to plastocyanin. Plastocyanin delivers the electron back to photosystem I, closing the cycle. The truncated cycle bypasses NADPH production, but generates ATP due to the proton motive force generated by EC 7.1.1.6.

Steps:
1. hν [cytosol] + a reduced plastocyanin [in] + an oxidized ferredoxin [iron-sulfur] cluster [out] => an oxidized plastocyanin [in] + a reduced ferredoxin [iron-sulfur] cluster [out] (EC 1.97.1.12; RXN-15479)
   enzyme: photosystem I, encoded by PH02Gene23390, PH02Gene32025, PH02Gene13460, PH02Gene32235, PH02Gene29532
   follows step 3
2. 2 reduced ferredoxin [iron-sulfur] cluster [out] + 6 H+ [out] + a plastoquinone => 4 H+ + 2 oxidized ferredoxin [iron-sulfur] cluster [out] + a plastoquinol (EC 7.1.1.10; RXN-22408)
   no enzyme is linked to this step in the database
3. a plastoquinol + 2 oxidized plastocyanin [in] + 2 H+ [out] => a plastoquinone + 4 H+ [in] + 2 reduced plastocyanin [in] (EC 7.1.1.6; PLASTOQUINOL--PLASTOCYANIN-REDUCTASE-RXN)
   enzyme: plastoquinol-plastocyanin reductase, encoded by PH02Gene25496, PH02Gene07024, PH02Gene40575

Genes (8): PH02Gene23390, PH02Gene32025, PH02Gene13460, PH02Gene32235, PH02Gene29532, PH02Gene25496, PH02Gene07024, PH02Gene40575
